Organism: Szabonella alba. Proteins placed by automatic annotation (unreviewed entries).

Sub-pathway: UMP from uracil
Step 1 of 1: uracil phosphoribosyltransferase (EC 2.4.2.9). Genes: upp (JL811_13180, A0A8K0VFN9)
  UMP + diphosphate = 5-phospho-alpha-D-ribose 1-diphosphate + uracil [RHEA:13017]

Pathway: UMP biosynthesis via salvage pathway (pyrimidine metabolism) in Szabonella alba.
